Phosphatidylethanolamine biosynthesis in Streptomyces rubellomurinus

Class: Phospholipid metabolism. Proteins placed by automatic annotation (unreviewed entries).

Sub-pathway: phosphatidylethanolamine from CDP-diacylglycerol
Step 2 of 2: phosphatidylserine decarboxylase (EC 4.1.1.65). Genes: psd (VM95_33285, A0A0F2T9N0)
  a 1,2-diacyl-sn-glycero-3-phospho-L-serine + H(+) = a 1,2-diacyl-sn-glycero-3-phosphoethanolamine + CO2 [RHEA:20828]
